Tetrahydrofolate biosynthesis in Natronoflexus pectinivorans

Class: Cofactor biosynthesis. Proteins placed by automatic annotation (unreviewed entries).

Sub-pathway: 2-amino-4-hydroxy-6-hydroxymethyl-7,8-dihydropteridine diphosphate from 7,8-dihydroneopterin triphosphate
Step 3 of 4: dihydroneopterin aldolase (EC 4.1.2.25). Genes: EV194_10678 (A0A4R2GHN0)
  7,8-dihydroneopterin = 6-hydroxymethyl-7,8-dihydropterin + glycolaldehyde [RHEA:10540]

Sub-pathway: 5,6,7,8-tetrahydrofolate from 7,8-dihydrofolate
Step 1 of 1: dihydrofolate reductase (EC 1.5.1.3). Genes: EV194_101423 (A0A4V2RWZ2)
  (6S)-5,6,7,8-tetrahydrofolate + NADP(+) = 7,8-dihydrofolate + NADPH + H(+) [RHEA:15009]

Not placed at a step:
Other members. Genes: EV194_11631 (A0A4R2GDL2), EV194_10585 (A0A4R2GJ10)
